Organism: Candidatus Moduliflexus flocculans. Proteins placed by automatic annotation (unreviewed entries).

Other members. Genes: U14_02954 (A0A081BMU3), U14_00780 (A0A0S6VQT4)

Pathway: dTDP-L-rhamnose biosynthesis (carbohydrate biosynthesis) in Candidatus Moduliflexus flocculans.
